Organism: Shimia haliotis. Proteins placed by automatic annotation (unreviewed entries).

Sub-pathway: chorismate from D-erythrose 4-phosphate and phosphoenolpyruvate
Step 2 of 7: 3-dehydroquinate synthase (EC 4.2.3.4). Genes: aroB (SAMN04488036_101898, A0A1I4BBP0)
  7-phospho-2-dehydro-3-deoxy-D-arabino-heptonate = 3-dehydroquinate + phosphate [RHEA:21968]
Step 3 of 7: 3-dehydroquinate dehydratase (EC 4.2.1.10). Genes: aroQ (SAMN04488036_106196, A0A1I4FP66)
  3-dehydroquinate = 3-dehydroshikimate + H2O [RHEA:21096]
Step 4 of 7: shikimate dehydrogenase (NADP(+)) (EC 1.1.1.25). Genes: aroE (SAMN04488036_104232, A0A1I4EHM8)
  shikimate + NADP(+) = 3-dehydroshikimate + NADPH + H(+) [RHEA:17737]
Step 5 of 7: shikimate kinase (EC 2.7.1.71). Genes: aroK (SAMN04488036_101899, A0A1I4BAJ5)
  shikimate + ATP = 3-phosphoshikimate + ADP + H(+) [RHEA:13121]
Step 6 of 7: 3-phosphoshikimate 1-carboxyvinyltransferase (EC 2.5.1.19). Genes: aroA (SAMN04488036_102248, A0A1I4CIV7)
  3-phosphoshikimate + phosphoenolpyruvate = 5-O-(1-carboxyvinyl)-3-phosphoshikimate + phosphate [RHEA:21256]
Step 7 of 7: chorismate synthase (EC 4.2.3.5). Genes: aroC (SAMN04488036_104153, A0A1I4EEK4)
  5-O-(1-carboxyvinyl)-3-phosphoshikimate = chorismate + phosphate [RHEA:21020]

Pathway: chorismate biosynthesis (metabolic intermediate biosynthesis) in Shimia haliotis.
